Organism: Spirodela polyrhiza
Source: MapMan bin assignment (MapMan store resource 545)

Genes assigned to this bin (1):
- spipo18g0009200

MapMan bin: RNA processing > organelle machinery > pre-RNA splicing > mitochondrial RNA splicing > splicing factor (MISF68)
Identifier: 16.6.1.2.12
Parent bin: RNA processing > organelle machinery > pre-RNA splicing > mitochondrial RNA splicing
